Cytoskeleton organisation > actin and tubulin folding > CCT chaperonin folding complex > subunit eta (CCT7)
Actinidia chinensis, MapMan bin assignment (PLAZA 5.0)

Identifier: 20.3.1.7
Parent bin: Cytoskeleton organisation > actin and tubulin folding > CCT chaperonin folding complex

Genes assigned to this bin (2):
- Actinidia06356
- Actinidia22468
